Pathway: Alanine, aspartate and glutamate metabolism - Bombus fervidus (golden northern bumble bee)
KEGG pathway bfer00250
Organism: Bombus fervidus (golden northern bumble bee)
The steps and any description are KEGG's general ones. This genome's genes are matched to them by orthology.
Only part of this genome's gene assignments is listed here.
Class: Metabolism > Amino acid metabolism

Reactions
* L-Glutamate => 4-Aminobutanoate. L-Glutamate <=> 4-Aminobutanoate + CO2 (R00261, EC 4.1.1.15). Catalysed by glutamate decarboxylase: Gad1 (139991302).
* L-Glutamate <=> Ammonia + 2-Oxoglutarate. L-Glutamate + NAD+ + H2O <=> 2-Oxoglutarate + Ammonia + NADH + H+ (R00243, EC 1.4.1.3). Catalysed by glutamate dehydrogenase (NAD(P)+): Gdh (139993044).
* L-Glutamine + 2-Oxoglutarate => L-Glutamate. 2 L-Glutamate + NAD+ <=> L-Glutamine + 2-Oxoglutarate + NADH + H+ (R00093, EC 1.4.1.14). Catalysed by glutamate synthase (NADH): LOC139985990 (139985990).
* L-Glutamate <=> Ammonia + 2-Oxoglutarate. L-Glutamate + NADP+ + H2O <=> 2-Oxoglutarate + Ammonia + NADPH + H+ (R00248, EC 1.4.1.3). Catalysed by glutamate dehydrogenase (NAD(P)+): Gdh.
* L-Glutamine => Ammonia + L-Glutamate. L-Glutamine + H2O <=> L-Glutamate + Ammonia (R00256, EC 6.3.5.5). Catalysed by carbamoyl-phosphate synthase / aspartate carbamoyltransferase / dihydroorotase: Rudimentary (139991460).
* L-Glutamine => Carbamoyl phosphate. 2 ATP + L-Glutamine + HCO3- + H2O <=> 2 ADP + Orthophosphate + L-Glutamate + Carbamoyl phosphate (R00575, EC 6.3.5.5). Catalysed by carbamoyl-phosphate synthase / aspartate carbamoyltransferase / dihydroorotase: Rudimentary.
* L-Aspartate => N6-(1,2-Dicarboxyethyl)-AMP. GTP + IMP + L-Aspartate <=> GDP + Orthophosphate + N6-(1,2-Dicarboxyethyl)-AMP (R01135, EC 6.3.4.4). Catalysed by adenylosuccinate synthase: Adss (139992605).
* L-Aspartate => N-Carbamoyl-L-aspartate. Carbamoyl phosphate + L-Aspartate <=> Orthophosphate + N-Carbamoyl-L-aspartate (R01397, EC 2.1.3.2). Catalysed by carbamoyl-phosphate synthase / aspartate carbamoyltransferase / dihydroorotase: Rudimentary.
